S-adenosyl-L-methionine biosynthesis in Streptomyces ficellus

Class: Amino-acid biosynthesis. Proteins placed by automatic annotation (unreviewed entries).

Sub-pathway: S-adenosyl-L-methionine from L-methionine
Step 1 of 1: methionine adenosyltransferase (EC 2.5.1.6). Genes: metK (EIZ62_03985, A0A6I6FBF4), metK (EIZ62_27860, A0A6I6FQD5)
  L-methionine + ATP + H2O = S-adenosyl-L-methionine + phosphate + diphosphate [RHEA:21080]
